ammonia assimilation cycle III

Organism: Pseudomonas fluorescens SBW25
Source: PFLU216595Cyc 22.5 (computationally predicted pathway/genome database)

Identifier: AMMASSIM-PWY
Synonyms: ammonia assimilation III; GS/GOGAT pathway
Pathway class: Ammonia Assimilation
Sub-pathways: L-glutamate biosynthesis I; L-glutamine biosynthesis I
Evidence: computational

Reactions in order:
[L-glutamine biosynthesis I]
1. ammonium + L-glutamate + ATP => H+ + L-glutamine + ADP + phosphate (EC 6.3.1.2; GLUTAMINESYN-RXN)
   enzyme: glutamine synthetase, encoded by PFLU_RS07455, PFLU_RS28785, PFLU_RS28795, PFLU_RS10640, PFLU_RS14950
   enzyme: type I glutamate--ammonia ligase, encoded by glnA (PFLU_RS01710)
[L-glutamate biosynthesis I]
2. H+ + L-glutamine + 2-oxoglutarate + NADPH => 2 L-glutamate + NADP+ (EC 1.4.1.13; GLUTAMATESYN-RXN)
   enzyme: glutamate synthase large subunit, encoded by PFLU_RS02045
   enzyme: glutamate synthase subunit beta, encoded by PFLU_RS02050

Genes (8): PFLU_RS07455, PFLU_RS28785, PFLU_RS28795, glnA, PFLU_RS10640, PFLU_RS14950, PFLU_RS02045, PFLU_RS02050
